Pathway: Novobiocin biosynthesis - Sorangium cellulosum So0157-2
KEGG pathway scu00401
Organism: Sorangium cellulosum So0157-2 (Prokaryotes > Bacteria > Myxococcota > Sorangium)
Genes are placed on KEGG's reference pathway by orthology. The organism may not use every step.
Class: Metabolism > Biosynthesis of other secondary metabolites

Reactions:
- L-Tyrosine <=> 3-(4-Hydroxyphenyl)pyruvate. L-Tyrosine + 2-Oxoglutarate <=> 3-(4-Hydroxyphenyl)pyruvate + L-Glutamate (R00734, EC 2.6.1.1, 2.6.1.9). Catalysed by aspartate aminotransferase: SCE1572_27315; histidinol-phosphate aminotransferase: SCE1572_50665, SCE1572_50865, SCE1572_25580.

Compounds on the reference map, across all species:
L-Tyrosine; L-Proline; Prephenate; 3-(4-Hydroxyphenyl)pyruvate; Coumermycin A1; Novobiocin; Clorobiocin; 3-Dimethylallyl-4-hydroxyphenylpyruvate; 3-Dimethylallyl-4-hydroxymandelic acid; 3-Dimethylallyl-4-hydroxybenzoate; 3-Dimethylallyl-4-hydroxybenzaldehyde; 3-Dimethylallyl-beta-hydroxy-L-tyrosyl-[pcp]; L-Tyrosyl-[pcp]; beta-Hydroxy-L-tyrosyl-[pcp]; beta-Keto-L-tyrosyl-[pcp]; 2-Hydroxy-beta-keto-L-tyrosyl-[pcp]; 3-Amino-4,7-dihydroxycoumarin; 3-Amino-4,7-dihydroxy-8-chlorocoumarin; L-Prolyl-[pcp]; Chlorobiocic acid; Novclobiocin 105; Novclobiocin 104; Novobiocic acid; Demethyldecarbamoylnovobiocin; Decarbamoylnovobiocin; 3-Methylpyrrole-2,4-dicarboxylic acid; Coumermic acid; Coumermycin D; dTDP-5-dimethyl-L-lyxose; Pyrrole-2-carbonyl-[pcp]; 8-Demethylnovobiocic acid; 5-[[(4,7-Dihydroxy-2-oxo-2H-1-benzopyran-3-yl)amino]carbonyl]-4-methyl-1H-pyrrole-3-carboxylate

Related pathways:
- Arginine and proline metabolism; Phenylalanine, tyrosine and tryptophan biosynthesis; Polyketide sugar unit biosynthesis
